Gut microbiome atlas model msp_1277: Biotin metabolism
Organism: unclassified Acidaminococcus (metagenomic species pangenome msp_1277)
5 reactions.
The model file names no subsystems; reactions are grouped by the subsystem or pathway that their identifiers have in BiGG, VMH, KEGG or MetaCyc, so a group may be only a fragment of its pathway.

- PPi + Biotinyl-5-AMP → ATP + H+ + BIOT in the cytosol. Biotin:CoA ligase (AMP-forming) (EC 6.2.1.11, 6.3.4.9, 6.3.4.10, 6.3.4.11, 6.3.4.15), no gene assigned.
- ATP + CO2 + 7-8-Diaminononanoate → ADP + Phosphate + 3 H+ + Dethiobiotin in the cytosol. 7,8-Diaminononanoate:carbon-dioxide cyclo-ligase (EC 6.3.3.3), no gene assigned.
- L-Alanine + H+ + Pimeloyl-CoA → CoA + CO2 + 8-Amino-7-oxononanoate in the cytosol. 6-Carboxyhexanoyl-CoA:L-alanine C-carboxyhexanoyltransferase (EC 2.3.1.47), no gene assigned.
- 7-8-Diaminononanoate + S-Adenosyl-4-methylthio-2-oxobutanoate → S-Adenosyl-L-methionine + 8-Amino-7-oxononanoate in the cytosol. S-Adenosyl-L-methionine:8-amino-7-oxononanoate aminotransferase (EC 2.6.1.62), no gene assigned.
- Biotinyl-5-AMP + Apo-[carboxylase] → AMP + Holo-[carboxylase] in the cytosol. Biotinyl-5'-AMP:apo-[carboxylase] ligase (AMP-forming) (EC 6.3.4.9, 6.3.4.10, 6.3.4.11, 6.3.4.15), no gene assigned.